Ether lipid metabolism - Puccinia triticina (wheat leaf rust)
KEGG pathway ptrc00565
Organism: Puccinia triticina (wheat leaf rust) (Eukaryotes > Fungi > Basidiomycetes > Pucciniomycetes)
Genes are placed on KEGG's reference pathway by orthology. The organism may not use every step.
Class: Metabolism > Lipid metabolism

## Reactions
O-1-Alk-1-enyl-2-acyl-sn-glycero-3-phosphoethanolamine <=> 1-Alkenyl-2-acylglycerol. O-1-Alk-1-enyl-2-acyl-sn-glycero-3-phosphoethanolamine + CMP <=> 1-Alkenyl-2-acylglycerol + CDP-ethanolamine (R07384, EC 2.7.8.1). Catalysed by ethanolaminephosphotransferase: PtA15_3A45, PtA15_8A648.
O-1-Alk-1-enyl-2-acyl-sn-glycero-3-phosphoethanolamine => 2-Acyl-1-(1-alkenyl)-sn-glycero-3-phosphate. O-1-Alk-1-enyl-2-acyl-sn-glycero-3-phosphoethanolamine + H2O <=> 2-Acyl-1-(1-alkenyl)-sn-glycero-3-phosphate + Ethanolamine (R07385, EC 3.1.4.4). Catalysed by phospholipase D1/2: PtA15_3A627, PtA15_4A339.
2-Acetyl-1-alkyl-sn-glycero-3-phosphocholine => 1-Organyl-2-lyso-sn-glycero-3-phosphocholine. 2-Acetyl-1-alkyl-sn-glycero-3-phosphocholine + H2O <=> 1-Organyl-2-lyso-sn-glycero-3-phosphocholine + Acetate (R04452, EC 3.1.1.47). Catalysed by platelet-activating factor acetylhydrolase: PtA15_16A200; platelet-activating factor acetylhydrolase IB subunit alpha: PtA15_12A224.
1-Organyl-2-lyso-sn-glycero-3-phosphocholine => 2-Acetyl-1-alkyl-sn-glycero-3-phosphocholine. Acetyl-CoA + 1-Organyl-2-lyso-sn-glycero-3-phosphocholine <=> CoA + 2-Acetyl-1-alkyl-sn-glycero-3-phosphocholine (R03437, EC 2.3.1.67). Catalysed by lysophospholipid acyltransferase: PtA15_4A40.
1-Alkyl-2-acylglycerol => 1-Alkyl-2-acylglycerophosphoethanolamine. CDP-ethanolamine + 1-Alkyl-2-acylglycerol <=> CMP + 1-Alkyl-2-acylglycerophosphoethanolamine (R06364, EC 2.7.8.1). Catalysed by ethanolaminephosphotransferase: PtA15_3A45, PtA15_8A648.
